Type VII secretion system in Serinicoccus hydrothermalis JLT9

Genome GCF_001685415.1 (Actinomycetota); 1 of 11 orthologous groups present.

- EccA, AAA family ATPase, includes type VII secretion system ATPase EccA (COG1223): SGUI_RS09870 (WP_066643186.1, 327 aa)
Not found in this genome: EccB (COG6049), EccC (COG6062), EccE (COG6050), EspE (COG6052), EspF (COG6053), EspG (COG6054), EspH (COG6055), EspJ (COG6056), EspK (COG6057), EssA (COG6051)
